# Chromatin organisation > nucleosome remodeling > ISWI chromatin remodeling complexes > ISWI-CRA complex

Organism: Zea mays
Source: MapMan bin assignment (PLAZA 5.0)

Chromatin organisation > nucleosome remodeling > ISWI chromatin remodeling complexes > ISWI-CRA complex > component RINGLET/RLT (6):
LOC103636162 LOC103635335 Zm00001eb157220 Zm00001eb157210 LOC103630726 RLT1_0

Chromatin organisation > nucleosome remodeling > ISWI chromatin remodeling complexes > ISWI-CRA complex > component ARID5 (3):
LOC103647451, LOC100279908, LOC100191457

Chromatin organisation > nucleosome remodeling > ISWI chromatin remodeling complexes > ISWI-CRA complex > component FHA (3):
FHA17, LOC100274561, LOC103648172

Identifier: 12.4.2.3
Parent bin: Chromatin organisation > nucleosome remodeling > ISWI chromatin remodeling complexes
Child terms with annotated genes: Chromatin organisation > nucleosome remodeling > ISWI chromatin remodeling complexes > ISWI-CRA complex > component RINGLET/RLT (6); Chromatin organisation > nucleosome remodeling > ISWI chromatin remodeling complexes > ISWI-CRA complex > component ARID5 (3); Chromatin organisation > nucleosome remodeling > ISWI chromatin remodeling complexes > ISWI-CRA complex > component FHA (3)
